Organism: Acidisphaera rubrifaciens HS-AP3. Proteins placed by automatic annotation (unreviewed entries).

Member: phosphatidylglycerol--prolipoprotein diacylglyceryl transferase (EC 2.5.1.145). Genes: lgt (Asru_0399_05, A0A0D6P8H0)
  L-cysteinyl-[prolipoprotein] + a 1,2-diacyl-sn-glycero-3-phospho-(1'-sn-glycerol) = an S-1,2-diacyl-sn-glyceryl-L-cysteinyl-[prolipoprotein] + sn-glycerol 1-phosphate + H(+) [RHEA:56712]

Pathway: lipoprotein biosynthesis (diacylglyceryl transfer) (protein modification) in Acidisphaera rubrifaciens HS-AP3.
